Organism: Acer truncatum
Source: MapMan bin assignment (PLAZA 5.0)

Component PAP1/TAC3 (1):
Atru.chr2.1137

Component PAP10/TrxZ (1):
Atru.chr12.1257

Component PAP11/MURE (1):
Atru.chr9.2175

Component FLN2 (1):
Atru.chr11.1605

Component PAP2/TAC2 (1):
Atru.BG.200.p

Component PAP3/TAC10 (1):
Atru.chr9.1023

Component PAP4/FSD3 (1):
Atru.chr11.1096

Component PAP5/TAC12 (1):
Atru.BG.300.p

Component PAP6/FLN1 (1):
Atru.chr8.2127

Component PAP7/TAC14 (1):
Atru.chr10.266

Component PAP8/TAC6 (1):
Atru.chr13.1568

Component PAP9/FSD2 (2):
Atru.chr6.1967 Atru.chr6.138

MapMan bin: RNA biosynthesis > organelle machinery > RNA polymerase activities > plastid-encoded RNA polymerase (PEP) complex > essential co-factor components
Identifier: 15.6.1.2.2
Parent bin: RNA biosynthesis > organelle machinery > RNA polymerase activities > plastid-encoded RNA polymerase (PEP) complex
Child terms with annotated genes: RNA biosynthesis > organelle machinery > RNA polymerase activities > plastid-encoded RNA polymerase (PEP) complex > essential co-factor components > component PAP1/TAC3 (1); RNA biosynthesis > organelle machinery > RNA polymerase activities > plastid-encoded RNA polymerase (PEP) complex > essential co-factor components > component PAP10/TrxZ (1); RNA biosynthesis > organelle machinery > RNA polymerase activities > plastid-encoded RNA polymerase (PEP) complex > essential co-factor components > component PAP11/MURE (1); RNA biosynthesis > organelle machinery > RNA polymerase activities > plastid-encoded RNA polymerase (PEP) complex > essential co-factor components > component FLN2 (1); RNA biosynthesis > organelle machinery > RNA polymerase activities > plastid-encoded RNA polymerase (PEP) complex > essential co-factor components > component PAP2/TAC2 (1); RNA biosynthesis > organelle machinery > RNA polymerase activities > plastid-encoded RNA polymerase (PEP) complex > essential co-factor components > component PAP3/TAC10 (1); RNA biosynthesis > organelle machinery > RNA polymerase activities > plastid-encoded RNA polymerase (PEP) complex > essential co-factor components > component PAP4/FSD3 (1); RNA biosynthesis > organelle machinery > RNA polymerase activities > plastid-encoded RNA polymerase (PEP) complex > essential co-factor components > component PAP5/TAC12 (1); RNA biosynthesis > organelle machinery > RNA polymerase activities > plastid-encoded RNA polymerase (PEP) complex > essential co-factor components > component PAP6/FLN1 (1); RNA biosynthesis > organelle machinery > RNA polymerase activities > plastid-encoded RNA polymerase (PEP) complex > essential co-factor components > component PAP7/TAC14 (1); RNA biosynthesis > organelle machinery > RNA polymerase activities > plastid-encoded RNA polymerase (PEP) complex > essential co-factor components > component PAP8/TAC6 (1); RNA biosynthesis > organelle machinery > RNA polymerase activities > plastid-encoded RNA polymerase (PEP) complex > essential co-factor components > component PAP9/FSD2 (2)
